Organism: Stenotrophomonas humi. Proteins placed by automatic annotation (unreviewed entries).

Member: gamma-glutamyltransferase (EC 2.3.2.2); glutathione gamma-glutamate hydrolase (EC 3.4.19.13). Genes: ABB26_01705 (A0A0R0C8I4)
  an N-terminal (5-L-glutamyl)-[peptide] + an alpha-amino acid = 5-L-glutamyl amino acid + an N-terminal L-alpha-aminoacyl-[peptide] [RHEA:23904]
  glutathione + H2O = L-cysteinylglycine + L-glutamate [RHEA:28807]
  an S-substituted glutathione + H2O = an S-substituted L-cysteinylglycine + L-glutamate [RHEA:59468]
Member: glutathione gamma-glutamate hydrolase (EC 3.4.19.13); gamma-glutamyltransferase (EC 2.3.2.2). Genes: ABB26_06930 (A0A0R0C4R6)
  an S-substituted glutathione + H2O = an S-substituted L-cysteinylglycine + L-glutamate [RHEA:59468]
  an N-terminal (5-L-glutamyl)-[peptide] + an alpha-amino acid = 5-L-glutamyl amino acid + an N-terminal L-alpha-aminoacyl-[peptide] [RHEA:23904]
  glutathione + H2O = L-cysteinylglycine + L-glutamate [RHEA:28807]

Pathway: glutathione metabolism (sulfur metabolism) in Stenotrophomonas humi.
